EMBL GEMs Sphaerochaeta globosa str Buddy: Murein Biosynthesis
Organism: Sphaerochaeta globosa str Buddy
4 reactions and 1 gene.
The model file names no subsystems; reactions are grouped by the subsystem or pathway that their identifiers have in BiGG, VMH, KEGG or MetaCyc, so a group may be only a fragment of its pathway.

- N-Acetyl-D-mannosamine + H2O + Phosphoenolpyruvate → N-Acetylneuraminate + Phosphate in the cytosol. N-Acetylneuraminate pyruvate-lyase (EC 2.5.1.56), no gene assigned.
- 2 Undecaprenyl-diphospho-N-acetylmuramoyl-(N-acetylglucosamine)-L-ala-D-glu-meso-2,6-diaminopimeloyl-D-ala-D-ala [cytosol] → 2 H+ [cytosol] + 2 Undecaprenyl diphosphate [cytosol] + Two linked disacharide pentapeptide murein units (uncrosslinked, middle of chain) [periplasm]. Murein polymerizing transglycosylase, encoded by WP_013606951.1.
- Two linked disacharide pentapeptide murein units (uncrosslinked, middle of chain) → D-Alanine + Two disacharide linked murein units, pentapeptide crosslinked tetrapeptide (A2pm->D-ala) (middle of chain) in the periplasm. Murein crosslinking transpeptidase 1A:(A2pm->D-ala) (periplasm), no gene assigned.
- H2O + Two disacharide linked murein units, pentapeptide crosslinked tetrapeptide (A2pm->D-ala) (middle of chain) → D-Alanyl-D-alanine + Two disacharide linked murein units, tripeptide crosslinked tetrapeptide (A2pm->D-ala) (middle of chain) in the periplasm. Murein L,D-carboxypeptidase (murein5px4p) (periplasm) (EC 3.4.17.13), no gene assigned.